L-threonine biosynthesis in Natronomonas moolapensis 8.8.11

Class: Amino-acid biosynthesis. Proteins placed by automatic annotation (unreviewed entries).

Sub-pathway: L-threonine from L-aspartate
Step 1 of 5: aspartate kinase (EC 2.7.2.4). Genes: lysC (Nmlp_1034, M1XK46)
  L-aspartate + ATP = 4-phospho-L-aspartate + ADP [RHEA:23776]
Step 4 of 5: homoserine kinase (EC 2.7.1.39). Genes: thrB (Nmlp_3303, M1XSS6)
  L-homoserine + ATP = O-phospho-L-homoserine + ADP + H(+) [RHEA:13985]

Not placed at a step:
Other members. Genes: hom (Nmlp_3832, M1XTW8), thrC1 (Nmlp_1801, M1Y0K5)
